Toluene degradation - Yersinia enterocolitica FORC_002
KEGG pathway yef00623
Organism: Yersinia enterocolitica FORC_002 (Prokaryotes > Bacteria > Enterobacteria > Yersinia)
Derived from the reference map by orthology, which does not show that the pathway is active here.
Class: Metabolism > Xenobiotics biodegradation and metabolism

## Reactions
* 3-Chloro-2-methyldienelactone => 3-Chloro-2-methylmaleylacetate. 3-Chloro-2-methyldienelactone + H2O <=> 3-Chloro-2-methylmaleylacetate (R09220, EC 3.1.1.45). Catalysed by carboxymethylenebutenolidase: FORC2_3853.
* 2-Chloro-5-methyl-cis-dienelactone => 2-Chloro-5-methylmaleylacetate. 2-Chloro-5-methyl-cis-dienelactone + H2O <=> 2-Chloro-5-methylmaleylacetate (R09222, EC 3.1.1.45). Catalysed by carboxymethylenebutenolidase: FORC2_3853.
